# Coenzyme metabolism > coenzyme A biosynthesis > pantothenate biosynthesis

Organism: Lactuca sativa
Source: MapMan bin assignment (PLAZA 5.0)

Coenzyme metabolism > coenzyme A biosynthesis > pantothenate biosynthesis > ketopantoate hydroxymethyltransferase (1):
- Lsat_1_v5_gn_4_35260

Coenzyme metabolism > coenzyme A biosynthesis > pantothenate biosynthesis > pantoate:beta-alanine ligase (1):
- Lsat_1_v5_gn_8_90101

Identifier: 7.4.1
Parent bin: Coenzyme metabolism > coenzyme A biosynthesis
Child terms with annotated genes: Coenzyme metabolism > coenzyme A biosynthesis > pantothenate biosynthesis > ketopantoate hydroxymethyltransferase (1); Coenzyme metabolism > coenzyme A biosynthesis > pantothenate biosynthesis > pantoate:beta-alanine ligase (1)
